A KEGG organism pathway
Organism: Thermus thermophilus HB27 (Prokaryotes > Bacteria > Deinococcota > Thermus)
Derived from the reference map by orthology, which does not show that the pathway is active here.

## Reaction sequence 1
1) alpha-D-Galactose => alpha-D-Galactose 1-phosphate. ATP + alpha-D-Galactose <=> ADP + alpha-D-Galactose 1-phosphate (R01092, EC 2.7.1.6). Catalysed by galactokinase: TT_C0226.
2) alpha-D-Galactose 1-phosphate <=> UDP-alpha-D-galactose. UDP-glucose + alpha-D-Galactose 1-phosphate <=> D-Glucose 1-phosphate + UDP-alpha-D-galactose (R00955, EC 2.7.7.12). Catalysed by UDPglucose--hexose-1-phosphate uridylyltransferase: TT_P0071.

## Reaction sequence 2
1) UDP-glucose <=> UDP-alpha-D-galactose (R00291, EC 5.1.3.2). Catalysed by UDP-glucose 4-epimerase: TT_C0222.
2) UDP-alpha-D-galactose <=> UDP-alpha-D-galactofuranose (R00505, EC 5.4.99.9). Catalysed by UDP-galactopyranose mutase: TT_C0529.

## Further reactions
- D-Tagatose 6-phosphate <=> D-Tagatose 1,6-bisphosphate. D-Tagatose 6-phosphate + ATP <=> D-Tagatose 1,6-bisphosphate + ADP (R03236, EC 2.7.1.11). Catalysed by 6-phosphofructokinase 1: TT_C1597.
- D-Tagatose 6-phosphate <=> D-Tagatose 1,6-bisphosphate. CTP + D-Tagatose 6-phosphate <=> CDP + D-Tagatose 1,6-bisphosphate (R03237, EC 2.7.1.11). Catalysed by 6-phosphofructokinase 1: TT_C1597.
- D-Tagatose 6-phosphate <=> D-Tagatose 1,6-bisphosphate. UTP + D-Tagatose 6-phosphate <=> UDP + D-Tagatose 1,6-bisphosphate (R03238, EC 2.7.1.11). Catalysed by 6-phosphofructokinase 1: TT_C1597.
- D-Tagatose 6-phosphate <=> D-Tagatose 1,6-bisphosphate. ITP + D-Tagatose 6-phosphate <=> IDP + D-Tagatose 1,6-bisphosphate (R03239, EC 2.7.1.11). Catalysed by 6-phosphofructokinase 1: TT_C1597.
- alpha-D-Glucose <=> alpha-D-Glucose 6-phosphate. ATP + alpha-D-Glucose <=> ADP + alpha-D-Glucose 6-phosphate (R01786, EC 2.7.1.2). Catalysed by glucokinase: TT_C1688.
- alpha-D-Galactosyl-(1->3)-1D-myo-inositol <=> D-Galactose + myo-Inositol. alpha-D-Galactosyl-(1->3)-1D-myo-inositol + H2O <=> myo-Inositol + D-Galactose (R01194, EC 3.2.1.22). Catalysed by alpha-galactosidase: TT_P0072.
- Raffinose => Sucrose. Raffinose + H2O <=> D-Galactose + Sucrose (R01103, EC 3.2.1.22). Catalysed by alpha-galactosidase: TT_P0072.
- Sucrose => D-Glucose + D-Fructose. Sucrose + H2O <=> D-Fructose + D-Glucose (R00801, EC 3.2.1.20). Catalysed by alpha-glucosidase: TT_C0107, TT_C1283, TT_P0221.
- Melibiose => D-Galactose + D-Glucose. Melibiose + H2O <=> D-Galactose + D-Glucose (R01101, EC 3.2.1.22). Catalysed by alpha-galactosidase: TT_P0072.
- Stachyose => D-Galactose + Raffinose. Stachyose + H2O <=> Raffinose + D-Galactose (R03634, EC 3.2.1.22). Catalysed by alpha-galactosidase: TT_P0072.
- D-Gal alpha 1->6D-Gal alpha 1->6D-Glucose => Melibiose + D-Galactose. D-Gal alpha 1->6D-Gal alpha 1->6D-Glucose + H2O <=> D-Galactose + Melibiose (R05549, EC 3.2.1.22). Catalysed by alpha-galactosidase: TT_P0072.
- D-Glucose 1-phosphate <=> alpha-D-Glucose 6-phosphate (R00959, EC 5.4.2.2). Catalysed by phosphoglucomutase: TT_C1630.
- 3-beta-D-Galactosyl-sn-glycerol <=> Glycerol + D-Galactose. 3-beta-D-Galactosyl-sn-glycerol + H2O <=> D-Galactose + Glycerol (R01104, EC 3.2.1.22). Catalysed by alpha-galactosidase: TT_P0072.
- Epimelibiose <=> D-Mannose + D-Galactose. Epimelibiose + H2O <=> D-Mannose + D-Galactose (R01329, EC 3.2.1.22). Catalysed by alpha-galactosidase: TT_P0072.
- Melibiitol <=> D-Sorbitol + D-Galactose. Melibiitol + H2O <=> D-Sorbitol + D-Galactose (R02926, EC 3.2.1.22). Catalysed by alpha-galactosidase: TT_P0072.

## Compounds on the reference map, across all species
UDP-glucose; D-Glucose; UDP-alpha-D-galactose; D-Fructose 6-phosphate; Sucrose; D-Fructose; D-Glucose 1-phosphate; Glycerone phosphate; Glycerol; D-Glyceraldehyde 3-phosphate; D-Galactose; myo-Inositol; D-Mannose; Lactose; alpha-D-Glucose; alpha-D-Galactose 1-phosphate; Raffinose; D-Glyceraldehyde; alpha-D-Glucose 6-phosphate; D-Sorbitol; D-Tagatose; D-Galactonate; alpha-D-Galactose; D-Tagatose 6-phosphate; D-Galactose 6-phosphate; N-Acetyl-D-galactosamine; 2-Dehydro-3-deoxy-D-galactonate; alpha-D-Galactosyl-(1->3)-1D-myo-inositol; 2-Dehydro-3-deoxy-6-phospho-D-galactonate; Stachyose; Galactitol; D-Galactosamine; D-Galactono-1,5-lactone; D-Galactono-1,4-lactone; UDP-alpha-D-galactofuranose; D-Tagatose 1,6-bisphosphate; Lactose 6'-phosphate; Melibiitol; Epimelibiose; 3-beta-D-Galactosyl-sn-glycerol; Melibiose; D-Gal alpha 1->6D-Gal alpha 1->6D-Glucose; Galactan; Galactitol 1-phosphate; N-Acetyl-D-galactosamine 6-phosphate; D-Galactosamine 6-phosphate

This pathway is Galactose metabolism - Thermus thermophilus HB27.
KEGG pathway tth00052
Class: Metabolism > Carbohydrate metabolism

## Modules complete in this genome
- UDP-Gal biosynthesis, Gal => UDP-Gal (M00554)
- UDP-Galf biosynthesis, UDP-Glc => UDP-Galf (M01004)

## Related pathways
- Glycolysis / Gluconeogenesis; Pentose phosphate pathway; Pentose and glucuronate interconversions; Fructose and mannose metabolism; Amino sugar and nucleotide sugar metabolism
